Organism: Pseudomonas floridensis. Proteins placed by automatic annotation (unreviewed entries).

Sub-pathway: L-tryptophan from chorismate
Step 1 of 5: anthranilate synthase (EC 4.1.3.27). Genes: trpE (BZK31_18725, A0A1X0N2Y7)
  chorismate + L-glutamine = anthranilate + pyruvate + L-glutamate + H(+) [RHEA:21732]
Step 2 of 5: anthranilate phosphoribosyltransferase (EC 2.4.2.18). Genes: trpD (BZK31_26150, A0A1X0MYG1)
  N-(5-phospho-beta-D-ribosyl)anthranilate + diphosphate = 5-phospho-alpha-D-ribose 1-diphosphate + anthranilate [RHEA:11768]
Step 3 of 5: phosphoribosylanthranilate isomerase (EC 5.3.1.24). Genes: trpF (BZK31_10990, A0A1X0N7B6)
  N-(5-phospho-beta-D-ribosyl)anthranilate = 1-(2-carboxyphenylamino)-1-deoxy-D-ribulose 5-phosphate [RHEA:21540]
Step 4 of 5: indole-3-glycerol-phosphate synthase (EC 4.1.1.48). Genes: trpC (BZK31_26155, A0A1X0N064)
  1-(2-carboxyphenylamino)-1-deoxy-D-ribulose 5-phosphate + H(+) = (1S,2R)-1-C-(indol-3-yl)glycerol 3-phosphate + CO2 + H2O [RHEA:23476]
Step 5 of 5: tryptophan synthase (EC 4.2.1.20). Genes: trpA (BZK31_02045, A0A1X0NBV1), trpB (BZK31_02050, A0A1X0NC62)
  (1S,2R)-1-C-(indol-3-yl)glycerol 3-phosphate + L-serine = D-glyceraldehyde 3-phosphate + L-tryptophan + H2O [RHEA:10532]

Pathway: L-tryptophan biosynthesis (amino-acid biosynthesis) in Pseudomonas floridensis.
